Butanoate metabolism in unclassified Lachnospiraceae (metagenomic species pangenome msp_1662)
Subsystem of Gut microbiome atlas model msp_1662, a genome-scale metabolic model of unclassified Lachnospiraceae (metagenomic species pangenome msp_1662). It holds 8 reactions.
The model file names no subsystems; reactions are grouped by the subsystem or pathway that their identifiers have in BiGG, VMH, KEGG or MetaCyc, so a group may be only a fragment of its pathway.

reaction | equation | compartment | EC | gene rule | PMID
butyraldehyde:NAD+ oxidoreductase (CoA-acetylating) | NAD + CoA + Butanal => NADH + H+ + Butyryl-CoA | cytosol | 1.2.1.10, 1.2.1.57 | - | -
Butanoyl-CoA:orthophosphate butanoyltransferase | Phosphate + H+ + Butyryl-CoA <=> CoA + Butanoylphosphate | cytosol | 2.3.1.19 | - | -
ATP:butyrate 1-phosphotransferase | ADP + Butanoylphosphate => ATP + H+ + Butyrate | cytosol | 2.7.2.7 | - | -
4-Hydroxybutanoate:NAD+ oxidoreductase | NADH + H+ + 4-Oxobutanoate => NAD + 4-Hydroxybutanoate | cytosol | 1.1.1.61 | - | -
acetyl-CoA: 4-hydroxybutanoate CoA transferase | Acetyl-CoA + 4-Hydroxybutanoate <=> Acetate + 4-Hydroxybutyryl-CoA | cytosol | 2.8.3.- | - | -
4-hydroxybutyryl-CoA dehydratase | 4-Hydroxybutyryl-CoA <=> H2O + 3-Butenoyl-CoA | cytosol | 4.2.1.120 | - | -
Vinylacetyl-CoA delta3-delta2-isomerase | 3-Butenoyl-CoA <=> Crotonyl-CoA | cytosol | 5.3.3.3 | - | -
3-Butyn-1-al:NAD+ oxidoreductase | H2O + NAD + 3-Butyn-1-al => NADH + 2 H+ + 3-Butynoate | cytosol | 1.2.1.3 | - | -